# Aminoacyl-tRNA biosynthesis - Xenia sp. Carnegie-2017 (soft corals)
KEGG pathway xen00970
Organism: Xenia sp. Carnegie-2017 (soft corals) (Eukaryotes > Animals > other Eumetazoa > Cnidarians)
The steps and any description are KEGG's general ones. This genome's genes are matched to them by orthology.
Only part of this genome's gene assignments is listed here.
Class: Genetic Information Processing > Translation

[Reactions]
L-Tyrosine => L-Tyrosyl-tRNA(Tyr). ATP + L-Tyrosine + tRNA(Tyr) <=> AMP + Diphosphate + L-Tyrosyl-tRNA(Tyr) (R02918, EC 6.1.1.1). Catalysed by tyrosyl-tRNA synthetase: 124441084.
L-Alanine => L-Alanyl-tRNA. ATP + L-Alanine + tRNA(Ala) <=> AMP + Diphosphate + L-Alanyl-tRNA (R03038, EC 6.1.1.7). Catalysed by alanyl-tRNA synthetase: 124436321.
L-Arginine => L-Arginyl-tRNA(Arg). ATP + L-Arginine + tRNA(Arg) <=> AMP + Diphosphate + L-Arginyl-tRNA(Arg) (R03646, EC 6.1.1.19). Catalysed by arginyl-tRNA synthetase: 124446640.
L-Asparagine => L-Asparaginyl-tRNA(Asn). ATP + L-Asparagine + tRNA(Asn) <=> AMP + Diphosphate + L-Asparaginyl-tRNA(Asn) (R03648, EC 6.1.1.22). Catalysed by asparaginyl-tRNA synthetase: 124453219.
L-Cysteine => L-Cysteinyl-tRNA(Cys). ATP + L-Cysteine + tRNA(Cys) <=> AMP + Diphosphate + L-Cysteinyl-tRNA(Cys) (R03650, EC 6.1.1.16). Catalysed by cysteinyl-tRNA synthetase: 124443725.
L-Glutamine => Glutaminyl-tRNA. ATP + L-Glutamine + tRNA(Gln) <=> AMP + Diphosphate + Glutaminyl-tRNA (R03652, EC 6.1.1.18). Catalysed by glutaminyl-tRNA synthetase: 124434557.
Glycine => Glycyl-tRNA(Gly). ATP + Glycine + tRNA(Gly) <=> AMP + Diphosphate + Glycyl-tRNA(Gly) (R03654, EC 6.1.1.14). Catalysed by glycyl-tRNA synthetase: 124440305.
L-Histidine => L-Histidyl-tRNA(His). ATP + L-Histidine + tRNA(His) <=> AMP + Diphosphate + L-Histidyl-tRNA(His) (R03655, EC 6.1.1.21). Catalysed by histidyl-tRNA synthetase: 124446421.
L-Isoleucine => L-Isoleucyl-tRNA(Ile). ATP + L-Isoleucine + tRNA(Ile) <=> AMP + Diphosphate + L-Isoleucyl-tRNA(Ile) (R03656, EC 6.1.1.5). Catalysed by isoleucyl-tRNA synthetase: 124447109.
L-Leucine => L-Leucyl-tRNA. ATP + L-Leucine + tRNA(Leu) <=> AMP + Diphosphate + L-Leucyl-tRNA (R03657, EC 6.1.1.4). Catalysed by leucyl-tRNA synthetase: 124446929.
L-Lysine => L-Lysyl-tRNA. ATP + L-Lysine + tRNA(Lys) <=> AMP + Diphosphate + L-Lysyl-tRNA (R03658, EC 6.1.1.6). Catalysed by lysyl-tRNA synthetase, class II: 124437049.
L-Methionine => L-Methionyl-tRNA. ATP + L-Methionine + tRNA(Met) <=> AMP + Diphosphate + L-Methionyl-tRNA (R03659, EC 6.1.1.10). Catalysed by methionyl-tRNA synthetase: 124439791.
L-Methionyl-tRNA + 10-Formyltetrahydrofolate <=> Tetrahydrofolate + N-Formylmethionyl-tRNA (R03940, EC 2.1.2.9). Catalysed by methionyl-tRNA formyltransferase: 124452257.
L-Phenylalanine => L-Phenylalanyl-tRNA(Phe). ATP + L-Phenylalanine + tRNA(Phe) <=> AMP + Diphosphate + L-Phenylalanyl-tRNA(Phe) (R03660, EC 6.1.1.20). Catalysed by phenylalanyl-tRNA synthetase beta chain: 124444321.
L-Proline => L-Prolyl-tRNA(Pro). ATP + L-Proline + tRNA(Pro) <=> AMP + Diphosphate + L-Prolyl-tRNA(Pro) (R03661, EC 6.1.1.15). Catalysed by bifunctional glutamyl/prolyl-tRNA synthetase: 124452765.
L-Serine => L-Seryl-tRNA(Ser). ATP + L-Serine + tRNA(Ser) <=> AMP + Diphosphate + L-Seryl-tRNA(Ser) (R03662, EC 6.1.1.11). Catalysed by seryl-tRNA synthetase: 124445492.
L-Threonine => L-Threonyl-tRNA(Thr). ATP + L-Threonine + tRNA(Thr) <=> AMP + Diphosphate + L-Threonyl-tRNA(Thr) (R03663, EC 6.1.1.3). Catalysed by threonyl-tRNA synthetase: 124450695.
L-Tryptophan => L-Tryptophanyl-tRNA(Trp). ATP + L-Tryptophan + tRNA(Trp) <=> AMP + Diphosphate + L-Tryptophanyl-tRNA(Trp) (R03664, EC 6.1.1.2). Catalysed by tryptophanyl-tRNA synthetase: 124442988.
L-Valine => L-Valyl-tRNA(Val). ATP + L-Valine + tRNA(Val) <=> AMP + Diphosphate + L-Valyl-tRNA(Val) (R03665, EC 6.1.1.9). Catalysed by valyl-tRNA synthetase: 124438798.
L-Aspartate => L-Aspartyl-tRNA(Asp). tRNA(Asp) + L-Aspartate + ATP <=> L-Aspartyl-tRNA(Asp) + Diphosphate + AMP (R05577, EC 6.1.1.12). Catalysed by aspartyl-tRNA synthetase: 124440672.
L-Glutamate => L-Glutamyl-tRNA(Glu). tRNA(Glu) + L-Glutamate + ATP <=> L-Glutamyl-tRNA(Glu) + Diphosphate + AMP (R05578, EC 6.1.1.17). Catalysed by glutamyl-tRNA synthetase: 124459560; bifunctional glutamyl/prolyl-tRNA synthetase: 124452765.
L-Serine => L-Seryl-tRNA(Sec). ATP + L-Serine + tRNA(Sec) <=> AMP + Diphosphate + L-Seryl-tRNA(Sec) (R08218, EC 6.1.1.11). Catalysed by seryl-tRNA synthetase: 124445492.
L-Seryl-tRNA(Sec) => O-Phosphoseryl-tRNA(Sec). L-Seryl-tRNA(Sec) + ATP <=> O-Phosphoseryl-tRNA(Sec) + ADP (R08223, EC 2.7.1.164). Catalysed by O-phosphoseryl-tRNA(Sec) kinase: 124444758.
O-Phosphoseryl-tRNA(Sec) => L-Selenocysteinyl-tRNA(Sec). O-Phosphoseryl-tRNA(Sec) + Selenophosphoric acid + H2O <=> L-Selenocysteinyl-tRNA(Sec) + 2 Orthophosphate (R08224, EC 2.9.1.2). Catalysed by O-phospho-L-seryl-tRNASec:L-selenocysteinyl-tRNA synthase: 124445017.
